Protein biosynthesis > aminoacyl-tRNA synthetase activities > aspartate-tRNA ligase
Trifolium pratense, MapMan bin assignment (PLAZA 5.0)

Identifier: 17.2.4
Parent bin: Protein biosynthesis > aminoacyl-tRNA synthetase activities

Genes assigned to this bin (5):
TPR.G30251 TPR.G32673 TPR.G3453 TPR.G34638 TPR.G38912
